Pathway: Glycerophospholipid metabolism - Cynoglossus semilaevis (tongue sole)
KEGG pathway csem00564
Organism: Cynoglossus semilaevis (tongue sole) (Eukaryotes > Animals > Fishes > other Teleostei)
Derived from the reference map by orthology, which does not show that the pathway is active here.
Class: Metabolism > Lipid metabolism

## Phosphatidylcholine (PC) biosynthesis, choline => PC (module M00090, complete in this genome)
1) Choline => Choline phosphate. ATP + Choline <=> ADP + Choline phosphate (R01021, EC 2.7.1.32). Catalysed by choline/ethanolamine kinase: chka (103379758), chkb (103380131).
2) Choline phosphate => CDP-choline. CTP + Choline phosphate <=> Diphosphate + CDP-choline (R01890, EC 2.7.7.15). Catalysed by choline-phosphate cytidylyltransferase: pcyt1ba (103376978), 103395461, pcyt1aa (103395898).
3) CDP-choline => Phosphatidylcholine. CDP-choline + 1,2-Diacyl-sn-glycerol <=> CMP + Phosphatidylcholine (R01321, EC 2.7.8.2). Catalysed by diacylglycerol cholinephosphotransferase: chpt1 (103382702); choline/ethanolamine phosphotransferase: cept1b (103386450).

## Phosphatidylcholine (PC) biosynthesis, PE => PC (module M00091, complete in this genome)
1) Phosphatidylethanolamine => Phosphatidyl-N-methylethanolamine. S-Adenosyl-L-methionine + Phosphatidylethanolamine <=> S-Adenosyl-L-homocysteine + Phosphatidyl-N-methylethanolamine (R02056, EC 2.1.1.17). Catalysed by phosphatidylethanolamine/phosphatidyl-N-methylethanolamine N-methyltransferase: pemt (103382052).
2) Phosphatidyl-N-methylethanolamine => Phosphatidyl-N-dimethylethanolamine. S-Adenosyl-L-methionine + Phosphatidyl-N-methylethanolamine <=> S-Adenosyl-L-homocysteine + Phosphatidyl-N-dimethylethanolamine (R03424, EC 2.1.1.71). Catalysed by phosphatidylethanolamine/phosphatidyl-N-methylethanolamine N-methyltransferase: pemt.
3) Phosphatidyl-N-dimethylethanolamine => Phosphatidylcholine. S-Adenosyl-L-methionine + Phosphatidyl-N-dimethylethanolamine <=> S-Adenosyl-L-homocysteine + Phosphatidylcholine (R01320, EC 2.1.1.71). Catalysed by phosphatidylethanolamine/phosphatidyl-N-methylethanolamine N-methyltransferase: pemt.

## Phosphatidylethanolamine (PE) biosynthesis, ethanolamine => PE (module M00092, complete in this genome)
1) Ethanolamine => Ethanolamine phosphate. ATP + Ethanolamine <=> ADP + Ethanolamine phosphate (R01468, EC 2.7.1.82). Catalysed by ethanolamine kinase: 103379829, etnk1 (103382924), etnk2 (103386298); choline/ethanolamine kinase: chka, chkb.
2) Ethanolamine phosphate => CDP-ethanolamine. CTP + Ethanolamine phosphate <=> Diphosphate + CDP-ethanolamine (R02038, EC 2.7.7.14). Catalysed by ethanolamine-phosphate cytidylyltransferase: 103383955.
3) CDP-ethanolamine => Phosphatidylethanolamine. CDP-ethanolamine + 1,2-Diacyl-sn-glycerol <=> CMP + Phosphatidylethanolamine (R02057, EC 2.7.8.1). Catalysed by ethanolaminephosphotransferase: selenoi (103380699); choline/ethanolamine phosphotransferase: cept1b.

## Further reactions
- Phosphatidylserine => Phosphatidylethanolamine. Phosphatidylserine <=> Phosphatidylethanolamine + CO2 (R02055, EC 4.1.1.65). Catalysed by phosphatidylserine decarboxylase: pisd (103390355).
- Acetylcholine => Choline. Acetylcholine + H2O <=> Choline + Acetate (R01026, EC 3.1.1.7). Catalysed by acetylcholinesterase: 103383053, ache (103391894).
- Choline phosphate => Choline. Choline phosphate + H2O <=> Choline + Orthophosphate (R06871, EC 3.1.3.75). Catalysed by phosphoethanolamine/phosphocholine phosphatase: 103381457, phospho1 (103393135).
- Phosphatidylcholine => Phosphatidate. Phosphatidylcholine + H2O <=> Phosphatidate + Choline (R01310, EC 3.1.4.4). Catalysed by phospholipase D1/2: pld1b (103377180), 103378976, pld2 (103395413); phospholipase D3/4: pld3 (103377883), pld4 (103388621).
- Phosphatidate => 1,2-Diacyl-sn-glycerol. Phosphatidate + H2O <=> 1,2-Diacyl-sn-glycerol + Orthophosphate (R02239, EC 3.1.3.4). Catalysed by phospholipid phosphatase: plpp3 (103376653), plpp2 (103379974), plpp1 (103390415), ppap2d (103392730), 103396194, 103397653, plpp2b (103398175); phosphatidate phosphatase LPIN: lpin2 (103377454), lpin1a (103379012), lpin1b (103381067), 103386123, lpin2 (103396437); diacylglycerol diphosphate phosphatase / phosphatidate phosphatase: plpp4 (103391339), 103397005, plpp5 (103397782).
- 1,2-Diacyl-sn-glycerol => Phosphatidate. ATP + 1,2-Diacyl-sn-glycerol <=> ADP + Phosphatidate (R02240, EC 2.7.1.107). Catalysed by diacylglycerol kinase (ATP): dgkd (103378126), dgkz (103379769), dgki (103382596), dgke (103384234), dgkaa (103385590), dgkab (103386021), 103388989, 103389260, 103390208, dgkq (103391094), dgkh (103391568), dgkg (103391624).
- Phosphatidylcholine => 1-Acyl-sn-glycero-3-phosphocholine. Phosphatidylcholine + H2O <=> 1-Acyl-sn-glycero-3-phosphocholine + Fatty acid (R01315, EC 3.1.1.4). Catalysed by secretory phospholipase A2: proca1 (103378249), pla2g12a (103383855), 103384363, pla2g12b (103387578), pla2g3 (103389970), pla2g10 (103392636), 103396933, 103397705, 103398106, pla2g1b (103398107); phospholipase B1, membrane-associated: plb1 (103381218); cytosolic phospholipase A2: pla2g4c (103393578), pla2g4ab (103395269); calcium-independent phospholipase A2: pla2g6 (103383218); HRAS-like suppressor 3: 103390813.
- 1-Acyl-sn-glycero-3-phosphocholine => Phosphatidylcholine. Acyl-CoA + 1-Acyl-sn-glycero-3-phosphocholine <=> CoA + Phosphatidylcholine (R01318, EC 2.3.1.23). Catalysed by lysophosphatidylcholine acyltransferase / lyso-PAF acetyltransferase: 103388333, lpcat1 (103394104); lysophospholipid acyltransferase: lpcat4 (103384605); lysophospholipid acyltransferase 5: lpcat3 (103387963).
- Phosphatidylcholine => 2-Acyl-sn-glycero-3-phosphocholine. Phosphatidylcholine + H2O <=> 2-Acyl-sn-glycero-3-phosphocholine + Fatty acid (R01316, EC 3.1.1.32). Catalysed by HRAS-like suppressor 3: 103390813.
- Phosphatidylcholine => 1-Acyl-sn-glycero-3-phosphocholine. Phosphatidylcholine + Sterol <=> 1-Acyl-sn-glycero-3-phosphocholine + Steryl ester (R02114, EC 2.3.1.43). Catalysed by lecithin-cholesterol acyltransferase: lcat (103379476).
- 1-Acyl-sn-glycero-3-phosphocholine => sn-Glycero-3-phosphocholine. 1-Acyl-sn-glycero-3-phosphocholine + H2O <=> sn-Glycero-3-phosphocholine + Fatty acid (R02746, EC 3.1.1.5). Catalysed by lysophospholipase I: lypla1 (103377422); lysophospholipase III: pla2g15 (103379465); phospholipase B1, membrane-associated: plb1; lysophospholipid hydrolase: pnpla7b (103397565).
- sn-Glycero-3-phosphocholine => sn-Glycerol 3-phosphate + Choline. sn-Glycero-3-phosphocholine + H2O <=> Choline + sn-Glycerol 3-phosphate (R01030, EC 3.1.4.2). Catalysed by glycerophosphocholine phosphodiesterase GPCPD1: gpcpd1 (103381050); glycerophosphocholine phosphodiesterase: gdpd5b (103377661).
- sn-Glycerol 3-phosphate <=> Glycerone phosphate. sn-Glycerol 3-phosphate + NAD+ <=> Glycerone phosphate + NADH + H+ (R00842, EC 1.1.1.8). Catalysed by glycerol-3-phosphate dehydrogenase (NAD+): 103385408, gpd1 (103386748), gpd1l (103388729).
- Glycerone phosphate => Acylglycerone phosphate. Acyl-CoA + Glycerone phosphate <=> CoA + Acylglycerone phosphate (R01013, EC 2.3.1.42). Catalysed by glyceronephosphate O-acyltransferase: gnpat2 (103381071), gnpat (103381134).
- 1-Acyl-sn-glycerol 3-phosphate => Phosphatidate. Phosphatidate + CoA <=> 1-Acyl-sn-glycerol 3-phosphate + Acyl-CoA (R02241, EC 2.3.1.51). Catalysed by lysophosphatidate acyltransferase: agpat2 (103390057); lysocardiolipin and lysophospholipid acyltransferase: lclat1 (103378851); lysophospholipid acyltransferase 1/2: mboat2 (103377665), mboat1 (103388307); lysophosphatidic acid acyltransferase / lysophosphatidylinositol acyltransferase: agpat4 (103387277), agpat3 (103392330); lysophosphatidiate acyltransferase: agpat5 (103387411).
- sn-Glycerol 3-phosphate <=> Glycerone phosphate. sn-Glycerol 3-phosphate + FAD <=> Glycerone phosphate + FADH2 (R00848, EC 1.1.5.3). Catalysed by glycerol-3-phosphate dehydrogenase: gpd2 (103389593).
- sn-Glycerol 3-phosphate => 1-Acyl-sn-glycerol 3-phosphate. sn-Glycerol 3-phosphate + Acyl-CoA <=> 1-Acyl-sn-glycerol 3-phosphate + CoA (R00851, EC 2.3.1.15). Catalysed by glycerol-3-phosphate O-acyltransferase 1/2: gpam (103381474), gpat2 (103397792); glycerol-3-phosphate O-acyltransferase 3/4: gpat3 (103390391), gpat4 (103397340), agpat9l (103397744).
- CDP-glycerol => sn-Glycerol 3-phosphate. CDP-glycerol + H2O <=> CMP + sn-Glycerol 3-phosphate (R00855, EC 3.6.1.16). Catalysed by manganese-dependent ADP-ribose/CDP-alcohol diphosphatase: adprm (103382417).
- Phosphatidylcholine => Phosphatidylserine. Phosphatidylcholine + L-Serine <=> Phosphatidylserine + Choline (R07377). Catalysed by phosphatidylserine synthase 1: ptdss1a (103388370).
- Phosphatidylserine => 2-Acyl-sn-glycero-3-phosphoserine. Phosphatidylserine + H2O <=> 2-Acyl-sn-glycero-3-phosphoserine + Fatty acid (R04034, EC 3.1.1.111, 3.1.1.32). Catalysed by phosphatidylserine sn-1 acylhydrolase: pla1a (103391993); HRAS-like suppressor 3: 103390813.
- 2-Acyl-sn-glycero-3-phosphocholine => sn-Glycero-3-phosphocholine. 2-Acyl-sn-glycero-3-phosphocholine + H2O <=> sn-Glycero-3-phosphocholine + Fatty acid (R02747, EC 3.1.1.5). Catalysed by lysophospholipase II: lypla2 (103393903); phospholipase B1, membrane-associated: plb1; lysophospholipid hydrolase: pnpla7b.
- Phosphatidylethanolamine => Phosphatidate. Phosphatidylethanolamine + H2O <=> Ethanolamine + Phosphatidate (R02051, EC 3.1.4.4). Catalysed by phospholipase D1/2: pld1b, 103378976, pld2; phospholipase D3/4: pld3, pld4.
- Phosphatidylethanolamine => Ethanolamine phosphate + 1,2-Diacyl-sn-glycerol. Phosphatidylethanolamine + H2O <=> 1,2-Diacyl-sn-glycerol + Ethanolamine phosphate (R02052, EC 3.1.4.62). Catalysed by sphingomyelin synthase / ceramide phosphoethanolamine synthase / phosphatidylethanolamine phospholipase C: sgms2a (103383517), sgms1 (103387683), sgms2b (103389486); ceramide phosphoethanolamine synthase / phosphatidylethanolamine phospholipase C: samd8b (103381507), 103387408.
- Ethanolamine phosphate => Acetaldehyde. Ethanolamine phosphate + H2O <=> Acetaldehyde + Ammonia + Orthophosphate (R00748, EC 4.2.3.2). Catalysed by ethanolamine-phosphate phospho-lyase: etnppl (103390449).
- Ethanolamine phosphate => N-Methylethanolamine phosphate. S-Adenosyl-L-methionine + Ethanolamine phosphate <=> S-Adenosyl-L-homocysteine + N-Methylethanolamine phosphate (R02037, EC 2.1.1.103). Catalysed by phosphoethanolamine N-methyltransferase: pmt (103390730).
- N-Methylethanolamine phosphate => Phosphodimethylethanolamine. S-Adenosyl-L-methionine + N-Methylethanolamine phosphate <=> S-Adenosyl-L-homocysteine + Phosphodimethylethanolamine (R06868, EC 2.1.1.103). Catalysed by phosphoethanolamine N-methyltransferase: pmt.
- Phosphodimethylethanolamine => Choline phosphate. S-Adenosyl-L-methionine + Phosphodimethylethanolamine <=> S-Adenosyl-L-homocysteine + Choline phosphate (R06869, EC 2.1.1.103). Catalysed by phosphoethanolamine N-methyltransferase: pmt.
- Ethanolamine phosphate => Ethanolamine. Ethanolamine phosphate + H2O <=> Ethanolamine + Orthophosphate (R06870, EC 3.1.3.75). Catalysed by phosphoethanolamine/phosphocholine phosphatase: 103381457, phospho1.
- Phosphatidylethanolamine => 1-Acyl-sn-glycero-3-phosphoethanolamine. Phosphatidylethanolamine + H2O <=> 1-Acyl-sn-glycero-3-phosphoethanolamine + Fatty acid (R02053, EC 3.1.1.4). Catalysed by secretory phospholipase A2: proca1, pla2g12a, 103384363, pla2g12b, pla2g3, pla2g10, 103396933, 103397705, 103398106, pla2g1b; phospholipase B1, membrane-associated: plb1; cytosolic phospholipase A2: pla2g4c, pla2g4ab; calcium-independent phospholipase A2: pla2g6; HRAS-like suppressor 3: 103390813.
- 1-Acyl-sn-glycero-3-phosphoethanolamine => sn-Glycero-3-phosphoethanolamine. 1-Acyl-sn-glycero-3-phosphoethanolamine + H2O <=> Fatty acid + sn-Glycero-3-phosphoethanolamine (R03416, EC 3.1.1.5). Catalysed by lysophospholipase I: lypla1; phospholipase B1, membrane-associated: plb1; lysophospholipid hydrolase: pnpla7b.
- sn-Glycero-3-phosphoethanolamine => Ethanolamine + sn-Glycerol 3-phosphate. sn-Glycero-3-phosphoethanolamine + H2O <=> Ethanolamine + sn-Glycerol 3-phosphate (R01470, EC 3.1.4.2). Catalysed by glycerophosphocholine phosphodiesterase GPCPD1: gpcpd1; glycerophosphocholine phosphodiesterase: gdpd5b.
- 1-Acyl-sn-glycero-3-phosphoethanolamine => Phosphatidylethanolamine. Phosphatidylethanolamine + CoA <=> 1-Acyl-sn-glycero-3-phosphoethanolamine + Acyl-CoA (R04480, EC 2.3.1.23). Catalysed by lysophospholipid acyltransferase: lpcat4; lysophospholipid acyltransferase 5: lpcat3; lysophospholipid acyltransferase 1/2: mboat2, mboat1.
- Phosphatidylethanolamine => 2-Acyl-sn-glycero-3-phosphoethanolamine. Phosphatidylethanolamine + H2O <=> 2-Acyl-sn-glycero-3-phosphoethanolamine + Fatty acid (R02054, EC 3.1.1.32). Catalysed by HRAS-like suppressor 3: 103390813.
- 2-Acyl-sn-glycero-3-phosphoethanolamine => sn-Glycero-3-phosphoethanolamine. 2-Acyl-sn-glycero-3-phosphoethanolamine + H2O <=> Fatty acid + sn-Glycero-3-phosphoethanolamine (R03417, EC 3.1.1.5). Catalysed by lysophospholipase II: lypla2; phospholipase B1, membrane-associated: plb1; lysophospholipid hydrolase: pnpla7b.
- Phosphatidylethanolamine => Phosphatidylserine. Phosphatidylethanolamine + L-Serine <=> Phosphatidylserine + Ethanolamine (R07376, EC 2.7.8.29). Catalysed by phosphatidylserine synthase 2: ptdss2 (103379957).
- CDP-diacylglycerol => Phosphatidylglycerophosphate. CDP-diacylglycerol + sn-Glycerol 3-phosphate <=> CMP + Phosphatidylglycerophosphate (R01801, EC 2.7.8.5). Catalysed by CDP-diacylglycerol---glycerol-3-phosphate 3-phosphatidyltransferase: pgs1 (103381771).
- CDP-diacylglycerol + Phosphatidylglycerol => Cardiolipin. Phosphatidylglycerol + CDP-diacylglycerol <=> Cardiolipin + CMP (R02030, EC 2.7.8.41). Catalysed by cardiolipin synthase (CMP-forming): crls1 (103387750).
- Monolysocardiolipin => Cardiolipin. Acyl-CoA + Monolysocardiolipin <=> CoA + Cardiolipin (R09037, EC 2.3.1.-). Catalysed by monolysocardiolipin acyltransferase: tafazzin (103384532); lysocardiolipin and lysophospholipid acyltransferase: lclat1.
- CDP-diacylglycerol => 1-Phosphatidyl-D-myo-inositol. CDP-diacylglycerol + myo-Inositol <=> CMP + 1-Phosphatidyl-D-myo-inositol (R01802, EC 2.7.8.11). Catalysed by CDP-diacylglycerol--inositol 3-phosphatidyltransferase: cdipt (103393460).
- 1-Acylglycerophosphoinositol => 1-Phosphatidyl-D-myo-inositol. Acyl-CoA + 1-Acylglycerophosphoinositol <=> CoA + 1-Phosphatidyl-D-myo-inositol (R09034, EC 2.3.1.-). Catalysed by lysocardiolipin and lysophospholipid acyltransferase: lclat1; lysophospholipid acyltransferase 7: mboat7 (103387851); lysophosphatidic acid acyltransferase / lysophosphatidylinositol acyltransferase: agpat4, agpat3.
- 1-Acyl-sn-glycero-3-phosphoserine => Phosphatidylserine. Acyl-CoA + 1-Acyl-sn-glycero-3-phosphoserine <=> CoA + Phosphatidylserine (R09035, EC 2.3.1.-). Catalysed by lysophospholipid acyltransferase: lpcat4; lysophospholipid acyltransferase 5: lpcat3; lysophospholipid acyltransferase 1/2: mboat2, mboat1.
- 1-Acyl-sn-glycero-3-phosphoglycerol => Phosphatidylglycerol. Acyl-CoA + 1-Acyl-sn-glycero-3-phosphoglycerol <=> CoA + Phosphatidylglycerol (R09036, EC 2.3.1.-). Catalysed by lysophosphatidylcholine acyltransferase / lyso-PAF acetyltransferase: 103388333, lpcat1; lysophospholipid acyltransferase: lpcat4; lysocardiolipin and lysophospholipid acyltransferase: lclat1; lysophosphatidylglycerol acyltransferase 1: lpgat1 (103380899).

## Modules complete in this genome
- Phosphatidylcholine (PC) biosynthesis, choline => PC (M00090)
- Phosphatidylcholine (PC) biosynthesis, PE => PC (M00091)
- Phosphatidylethanolamine (PE) biosynthesis, ethanolamine => PE (M00092)
